Organism: Clostridium sartagoforme AAU1. Proteins placed by automatic annotation (unreviewed entries).

Sub-pathway: L-asparagine from L-aspartate (ammonia route)
Step 1 of 1: aspartate--ammonia ligase (EC 6.3.1.1). Genes: asnA (A500_06451, R9CCE5)
  L-aspartate + NH4(+) + ATP = L-asparagine + AMP + diphosphate + H(+) [RHEA:11372]

Pathway: L-asparagine biosynthesis (amino-acid biosynthesis) in Clostridium sartagoforme AAU1.
